Organism: Dendrothele bispora CBS 962.96. Proteins placed by automatic annotation (unreviewed entries).

Member: tRNA (guanine(46)-N(7))-methyltransferase (EC 2.1.1.33). Genes: TRM8 (K435DRAFT_748618, A0A4V4HHH8)
  guanosine(46) in tRNA + S-adenosyl-L-methionine = N(7)-methylguanosine(46) in tRNA + S-adenosyl-L-homocysteine [RHEA:42708]

Pathway: N(7)-methylguanine-tRNA biosynthesis (trna modification) in Dendrothele bispora CBS 962.96.
